Shigellosis - Yersinia mollaretii
KEGG pathway ymo05131
Organism: Yersinia mollaretii (Prokaryotes > Bacteria > Enterobacteria > Yersinia)
The steps and any description are KEGG's general ones. This genome's genes are matched to them by orthology.
Class: Human Diseases > Infectious disease: bacterial

Shigellosis, or bacillary dysentery, is an intestinal infection caused by Shigella, a genus of enterobacteria. Shigella are potential food-borne pathogens that are capable of colonizing the intestinal epithelium by exploiting epithelial-cell functions and circumventing the host innate immune response. During basolateral entry into the host-cell cytoplasm, Shigella deliver a subset of effectors into the host cells through the type III secretion system. The effectors induce membrane ruffling through the stimulation of the Rac1-WAVE-Arp2/3 pathway, enabling bacterial entry into the epithelial cells. During multiplication within the cells, Shigella secrete another subset of effectors. VirG induces actin polymerization at one pole of the bacteria, allowing the bacteria to spread intracellularly and to infect adjacent cells. OspF, OspG and IpaH(9.8) downregulate the production of proinflammatory cytokines such as IL-8, helping bacteria circumvent the innate immune response.

## Genes
HRD69_02125: FliC/FljB family flagellin [K02406]
HRD69_13810: FliC/FljB family flagellin [K02406]
HRD69_02520: fimbrial protein [K07345]
HRD69_04405: type 1 fimbrial protein [K07345]
HRD69_06255: fimbrial protein [K07345]
HRD69_06275: fimbrial protein [K07345]
HRD69_13365: type 1 fimbrial protein [K07345]
HRD69_15380: type 1 fimbrial protein [K07345]
HRD69_15395: type 1 fimbrial protein [K07345]
HRD69_19545: type 1 fimbrial protein [K07345]
HRD69_19560: fimbrial protein [K07345]
HRD69_19775: type 1 fimbrial protein [K07345]
HRD69_19790: type 1 fimbrial protein [K07345]
sctI (HRD69_07310): type III secretion system inner rod subunit SctI [K22487]
